One subsystem of Gut microbiome atlas model msp_0352, a genome-scale metabolic model of Oscillibacter sp. CAG:241 & CIM:MAG 164 1 (metagenomic species pangenome msp_0352): 6 reactions.
The model file names no subsystems; reactions are grouped by the subsystem or pathway that their identifiers have in BiGG, VMH, KEGG or MetaCyc, so a group may be only a fragment of its pathway.

1. D-Glucitol:NAD+ 2-oxidoreductase, EC 1.1.1.14, 1.1.1.15
   NAD + Sorbitol <-> NADH + H+ + D-Fructose  (cytosol)

2. D-Fructose 1-phosphate D-glyceraldehyde-3-phosphate-lyase, EC 4.1.2.13
   D-fructose-1-phosphate -> Glycerone-phosphate + D-Glyceraldehyde  (cytosol)

3. L-Fuculose-1-phosphate lactaldehyde-lyase, EC 4.1.2.17
   L-Fuculose1-phosphate <-> Glycerone-phosphate + L-Lactaldehyde  (cytosol)

4. ATP:L-rhamnulose 1-phosphotransferase, EC 2.7.1.5
   ATP + L-Rhamnulose <-> ADP + L-Rhamnulose 1-phosphate  (cytosol)

5. ATP:L-fuculose 1-phosphotransferase, EC 2.7.1.51
   ATP + L-Fuculose -> ADP + L-Fuculose1-phosphate  (cytosol)

6. Protein-N(pai)-phosphohistidine:sugar N(pai)-phosphotransferase, EC 2.7.1.69
   H+ + D-Mannose + Protein N-pros-phosphohistidine -> D-mannose-6-phosphate + Protein histidine  (cytosol)

Subsystem: Fructose and mannose metabolism